A KEGG organism pathway
Organism: Oceanimonas pelagia (Prokaryotes > Bacteria > other Gammaproteobacteria > Oceanimonas)
The steps and any description are KEGG's general ones. This genome's genes are matched to them by orthology.

Reaction sequence 1:
Step 1: Pyruvate + Thiamin diphosphate => 2-(alpha-Hydroxyethyl)thiamine diphosphate. Pyruvate + Thiamin diphosphate <=> 2-(alpha-Hydroxyethyl)thiamine diphosphate + CO2 (R00014, EC 1.2.4.1). Catalysed by pyruvate dehydrogenase E1 component: aceE (PU634_01575).
Step 2: 2-(alpha-Hydroxyethyl)thiamine diphosphate + Enzyme N6-(lipoyl)lysine <=> [Dihydrolipoyllysine-residue acetyltransferase] S-acetyldihydrolipoyllysine + Thiamin diphosphate (R03270, EC 1.2.4.1). Catalysed by pyruvate dehydrogenase E1 component: aceE.
Step 3: [Dihydrolipoyllysine-residue acetyltransferase] S-acetyldihydrolipoyllysine <=> Acetyl-CoA + Enzyme N6-(dihydrolipoyl)lysine. Acetyl-CoA + Enzyme N6-(dihydrolipoyl)lysine <=> CoA + [Dihydrolipoyllysine-residue acetyltransferase] S-acetyldihydrolipoyllysine (R02569, EC 2.3.1.12). Catalysed by pyruvate dehydrogenase E2 component (dihydrolipoyllysine-residue acetyltransferase): aceF (PU634_01580).
* Alternative to steps 1-3: Pyruvate => Acetyl-CoA. Pyruvate + CoA + NAD+ <=> Acetyl-CoA + CO2 + NADH + H+ (R00209, EC 1.2.1.104). Catalysed by pyruvate dehydrogenase E1 component: aceE; dihydrolipoyl dehydrogenase: lpdA (PU634_01585); pyruvate dehydrogenase E2 component (dihydrolipoyllysine-residue acetyltransferase): aceF.
Step 4: Enzyme N6-(dihydrolipoyl)lysine <=> Enzyme N6-(lipoyl)lysine. Enzyme N6-(dihydrolipoyl)lysine + NAD+ <=> Enzyme N6-(lipoyl)lysine + NADH + H+ (R07618, EC 1.8.1.4). Catalysed by dihydrolipoyl dehydrogenase: lpdA.

Reaction sequence 2:
Step 1: Acetyl-CoA <=> Acetyl phosphate. Acetyl-CoA + Orthophosphate <=> CoA + Acetyl phosphate (R00230, EC 2.3.1.8). Catalysed by phosphate acetyltransferase: PU634_01025; phosphate acetyltransferase: pta (PU634_12160).
Step 2: Acetyl phosphate <=> Acetate. ATP + Acetate <=> ADP + Acetyl phosphate (R00315, EC 2.7.2.1). Catalysed by acetate kinase: PU634_12165.

Reaction sequence 3:
Step 1: Phosphoenolpyruvate + CO2 => Oxaloacetate. Orthophosphate + Oxaloacetate <=> H2O + Phosphoenolpyruvate + CO2 (R00345, EC 4.1.1.31). Catalysed by phosphoenolpyruvate carboxylase: ppc (PU634_17050).
Step 2: Oxaloacetate <=> (S)-Malate. (S)-Malate + NAD+ <=> Oxaloacetate + NADH + H+ (R00342, EC 1.1.1.37). Catalysed by malate dehydrogenase: mdh (PU634_01695).

Further reactions:
* (S)-Malate <=> Pyruvate + CO2. (S)-Malate + NADP+ <=> Pyruvate + CO2 + NADPH + H+ (R00216, EC 1.1.1.40). Catalysed by malate dehydrogenase (oxaloacetate-decarboxylating)(NADP+): PU634_14625.
* Pyruvate <=> Phosphoenolpyruvate. ATP + Pyruvate + H2O <=> AMP + Phosphoenolpyruvate + Orthophosphate (R00199, EC 2.7.9.2). Catalysed by pyruvate, water dikinase: ppsA (PU634_09235).
* Phosphoenolpyruvate => Pyruvate. ATP + Pyruvate <=> ADP + Phosphoenolpyruvate (R00200, EC 2.7.1.40). Catalysed by pyruvate kinase: pyk (PU634_06530).
* Acetyl phosphate => Acetate. Acetyl phosphate + H2O <=> Acetate + Orthophosphate (R00317, EC 3.6.1.7). Catalysed by acylphosphatase: yccX (PU634_07940).
* Acetate <=> Acetyl adenylate. ATP + Acetate <=> Diphosphate + Acetyl adenylate (R00316, EC 6.2.1.1). Catalysed by acetyl-CoA synthetase: acs (PU634_11840).
* Acetyl adenylate <=> Acetyl-CoA. Acetyl adenylate + CoA <=> AMP + Acetyl-CoA (R00236, EC 6.2.1.1). Catalysed by acetyl-CoA synthetase: acs.
* Acetyl-CoA => Acetoacetyl-CoA. 2 Acetyl-CoA <=> CoA + Acetoacetyl-CoA (R00238, EC 2.3.1.9). Catalysed by acetyl-CoA C-acetyltransferase: PU634_01725, PU634_06240.
* Acetyl-CoA => (S)-Malate. (S)-Malate + CoA <=> Acetyl-CoA + H2O + Glyoxylate (R00472, EC 2.3.3.9). Catalysed by malate synthase: PU634_10690.
* (S)-Malate <=> Pyruvate. (S)-Malate + NAD+ <=> Pyruvate + CO2 + NADH + H+ (R00214, EC 1.1.1.38). Catalysed by malate dehydrogenase (oxaloacetate-decarboxylating): PU634_05560.
* Acetyl-CoA => Malonyl-CoA. ATP + Acetyl-CoA + HCO3- <=> ADP + Orthophosphate + Malonyl-CoA (R00742, EC 6.4.1.2). Catalysed by acetyl-CoA carboxylase, biotin carboxylase subunit: accC (PU634_11855); acetyl-CoA carboxylase carboxyl transferase subunit alpha: accA (PU634_10110); acetyl-CoA carboxylase carboxyl transferase subunit beta: accD (PU634_09010); acetyl-CoA carboxylase biotin carboxyl carrier protein: accB (PU634_11850).
* Acetyl-CoA => alpha-Isopropylmalate. alpha-Isopropylmalate + CoA <=> Acetyl-CoA + 3-Methyl-2-oxobutanoic acid + H2O (R01213, EC 2.3.3.13). Catalysed by 2-isopropylmalate synthase: leuA (PU634_00880).
* (R)-Lactate => Pyruvate. (R)-Lactate + Acceptor <=> Pyruvate + Reduced acceptor (R00297, EC 1.1.99.6). Catalysed by D-lactate dehydrogenase: PU634_15725.
* (R)-Lactate <=> Pyruvate. (R)-Lactate + NAD+ <=> Pyruvate + NADH + H+ (R00704, EC 1.1.1.28). Catalysed by D-lactate dehydrogenase: PU634_00625.
* Oxaloacetate <=> Phosphoenolpyruvate. ATP + Oxaloacetate <=> ADP + Phosphoenolpyruvate + CO2 (R00341, EC 4.1.1.49). Catalysed by phosphoenolpyruvate carboxykinase (ATP): pckA (PU634_16975).
* Phosphoenolpyruvate => Pyruvate. Nucleoside triphosphate + Pyruvate <=> NDP + Phosphoenolpyruvate (R02320, EC 2.7.1.40). Catalysed by pyruvate kinase: pyk.
* Oxaloacetate => Pyruvate. Oxaloacetate + 2 Sodium cation <=> Pyruvate + CO2 + 2 Sodium cation (R12212, EC 7.2.4.2). Catalysed by oxaloacetate decarboxylase (Na+ extruding) subunit alpha: oadA (PU634_01930); oxaloacetate decarboxylase (Na+ extruding) subunit gamma: PU634_01925; carboxybiotin decarboxylase: PU634_01935.
* (S)-Malate <=> Fumarate. (S)-Malate <=> Fumarate + H2O (R01082, EC 4.2.1.2). Catalysed by fumarate hydratase, class I: PU634_07935; fumarate hydratase, class II: PU634_15035.
* Acetaldehyde <=> Acetate. Acetaldehyde + NAD+ + H2O <=> Acetate + NADH + H+ (R00710, EC 1.2.1.3). Catalysed by aldehyde dehydrogenase (NAD+): PU634_04600, PU634_12310.
* Acetaldehyde <=> Acetate. Acetaldehyde + NADP+ + H2O <=> Acetate + NADPH + H+ (R00711, EC 1.2.1.-). Catalysed by aldehyde dehydrogenase: PU634_05660.
* Ethanol <=> Acetaldehyde. Ethanol + NAD+ <=> Acetaldehyde + NADH + H+ (R00754, EC 1.1.1.1). Catalysed by alcohol dehydrogenase: PU634_07720; S-(hydroxymethyl)glutathione dehydrogenase / alcohol dehydrogenase: PU634_02125; alcohol dehydrogenase: yiaY (PU634_05665).
* (R)-S-Lactoylglutathione => (R)-Lactate. (R)-S-Lactoylglutathione + H2O <=> Glutathione + (R)-Lactate (R01736, EC 3.1.2.6). Catalysed by hydroxyacylglutathione hydrolase: gloB (PU634_03355), PU634_07960.
* Methylglyoxal => Pyruvate. Methylglyoxal + NAD+ + H2O <=> Pyruvate + NADH + H+ (R00203, EC 1.2.1.22). Catalysed by lactaldehyde dehydrogenase / glycolaldehyde dehydrogenase: aldA (PU634_12300).
* (S)-Lactaldehyde => (S)-Lactate. (S)-Lactaldehyde + NAD+ + H2O <=> (S)-Lactate + NADH + H+ (R01446, EC 1.2.1.22). Catalysed by lactaldehyde dehydrogenase / glycolaldehyde dehydrogenase: aldA.
* (R)-S-Lactoylglutathione <=> Methylglyoxal. (R)-S-Lactoylglutathione <=> Glutathione + Methylglyoxal (R02530, EC 4.4.1.5). Catalysed by lactoylglutathione lyase: gloA (PU634_06865).

Compounds on the reference map, across all species:
Pyruvate; Acetyl-CoA; Acetate; Oxaloacetate; Succinate; Formate; Thiamin diphosphate; Phosphoenolpyruvate; Malonyl-CoA; Acetaldehyde; Fumarate; (S)-Malate; (S)-Lactate; Acetyl phosphate; (R)-Lactate; Acetoacetyl-CoA; (S)-Lactaldehyde; Ethanol; Methylglyoxal; (R)-Lactaldehyde; (R)-2-Hydroxybutane-1,2,4-tricarboxylate; (R)-2-Ethylmalate; alpha-Isopropylmalate; Acetylenedicarboxylate; (R)-S-Lactoylglutathione; 2-Hydroxyethylenedicarboxylate; 2-(alpha-Hydroxyethyl)thiamine diphosphate; Acetyl adenylate; 2-Propylmalate; Enzyme N6-(lipoyl)lysine; Enzyme N6-(dihydrolipoyl)lysine; [Dihydrolipoyllysine-residue acetyltransferase] S-acetyldihydrolipoyllysine

Name of this pathway: Pyruvate metabolism - Oceanimonas pelagia
KEGG pathway ope00620
Class: Metabolism > Carbohydrate metabolism

Modules complete in this genome:
* Phosphate acetyltransferase-acetate kinase pathway, acetyl-CoA => acetate (M00579)
* CAM (Crassulacean acid metabolism), dark (M00168)
* Pyruvate oxidation, pyruvate => acetyl-CoA (M00307)

Related pathways:
* Glycolysis / Gluconeogenesis; Citrate cycle (TCA cycle); Fatty acid biosynthesis; Alanine, aspartate and glutamate metabolism; Glycine, serine and threonine metabolism; Valine, leucine and isoleucine biosynthesis; Lysine biosynthesis; Glyoxylate and dicarboxylate metabolism; Propanoate metabolism; Butanoate metabolism; Nicotinate and nicotinamide metabolism
